Protein ubiquitination in Drosophila guanche

Class: Protein modification. Proteins placed by automatic annotation (unreviewed entries).

Other members. Genes: DGUA_6G005629 (A0A224L0N3), DGUA_6G001182 (A0A3B0IZC0), DGUA_6G002774 (A0A3B0J1X7), DGUA_6G000697 (A0A3B0J2F1), DGUA_6G001054 (A0A3B0J2Z9), DGUA_6G001603 (A0A3B0J3Z7), DGUA_6G007987 (A0A3B0J600), DGUA_6G003506 (A0A3B0J720), DGUA_6G003737 (A0A3B0J7G6), DGUA_6G011247 (A0A3B0J8K1), DGUA_6G006830 (A0A3B0J8V4), DGUA_6G010561 (A0A3B0JBW5), DGUA_6G010895 (A0A3B0JCH3), DGUA_6G010859 (A0A3B0JDM6), DGUA_6G005306 (A0A3B0JDN8), DGUA_6G001894 (A0A3B0JG07), DGUA_6G013887 (A0A3B0JI95), DGUA_6G017569 (A0A3B0JKG6), DGUA_6G007177 (A0A3B0JMD8), DGUA_6G002468 (A0A3B0JMJ2), DGUA_6G007349 (A0A3B0JMR2), DGUA_6G007387 (A0A3B0JMU1), DGUA_6G003040 (A0A3B0JNV7), DGUA_6G010892 (A0A3B0JS14), DGUA_6G014889 (A0A3B0JSB1), DGUA_6G007153 (A0A3B0JSC1), DGUA_6G015190 (A0A3B0JT41), DGUA_6G012142 (A0A3B0JV07), DGUA_6G010702 (A0A3B0JWK9), DGUA_6G008913 (A0A3B0JX74), DGUA_6G009203 (A0A3B0JXW5), DGUA_6G015274 (A0A3B0JY47), DGUA_6G011122 (A0A3B0JYL5), DGUA_6G008410 (A0A3B0K0W0), DGUA_6G013169 (A0A3B0K110), DGUA_6G013301 (A0A3B0K187), DGUA_6G010249 (A0A3B0K2V2), DGUA_6G009705 (A0A3B0K3S9), DGUA_6G020104 (A0A3B0K526), DGUA_6G017185 (A0A3B0K8Y8), DGUA_6G013918 (A0A3B0K901), DGUA_6G014160 (A0A3B0KB84), DGUA_6G004258 (A0A3B0KC25), DGUA_6G009931 (A0A3B0KGH7), DGUA_6G017079 (A0A3B0KHA1), DGUA_6G004856 (A0A3B0KM85), DGUA_6G014920 (A0A3B0KMK6), DGUA_6G008687 (A0A3B0KMW9), DGUA_6G004503 (A0A3B0KPY6), DGUA_6G009932 (A0A3B0KQL4), DGUA_6G009559 (A0A3B0KTI6), DGUA_6G018889 (A0A3B0KTP8), DGUA_6G019634 (A0A3B0KVS8), DGUA_6G020307 (A0A3B0KWM2)
